augustus_masked-scaffold03368-abinit-gene-0.1 targets (part 3 of 3)
Castanea mollissima, PlantRegMap

Genes with the motif in their promoter, continued:
maker-scaffold02418-augustus-gene-0.23, maker-scaffold02443-augustus-gene-0.23, maker-scaffold02452-augustus-gene-0.14, maker-scaffold02453-snap-gene-0.24, maker-scaffold02489-augustus-gene-0.22, maker-scaffold02517-augustus-gene-0.17, maker-scaffold02526-augustus-gene-0.20, maker-scaffold02535-snap-gene-0.25, maker-scaffold02535-snap-gene-0.28, maker-scaffold02540-snap-gene-0.25, maker-scaffold02543-snap-gene-0.32, maker-scaffold02544-augustus-gene-0.20, maker-scaffold02544-snap-gene-0.22, maker-scaffold02559-augustus-gene-0.27, maker-scaffold02559-snap-gene-0.29, maker-scaffold02563-augustus-gene-0.14, maker-scaffold02571-augustus-gene-0.23, maker-scaffold02581-augustus-gene-0.30, maker-scaffold02583-augustus-gene-0.30, maker-scaffold02603-augustus-gene-0.17, maker-scaffold02605-snap-gene-0.22, maker-scaffold02615-snap-gene-0.33, maker-scaffold02621-augustus-gene-0.19, maker-scaffold02626-augustus-gene-0.19, maker-scaffold02628-augustus-gene-0.24,
maker-scaffold02639-snap-gene-0.16, maker-scaffold02644-augustus-gene-0.35, maker-scaffold02689-augustus-gene-0.27, maker-scaffold02699-augustus-gene-0.15, maker-scaffold02718-augustus-gene-0.12, maker-scaffold02775-augustus-gene-0.23, maker-scaffold02789-snap-gene-0.14, maker-scaffold02794-augustus-gene-0.16, maker-scaffold02795-augustus-gene-0.14, maker-scaffold02819-snap-gene-0.30, maker-scaffold02834-augustus-gene-0.20, maker-scaffold02837-augustus-gene-0.28, maker-scaffold02841-snap-gene-0.29, maker-scaffold02851-augustus-gene-0.23, maker-scaffold02853-augustus-gene-0.29, maker-scaffold02868-snap-gene-0.20, maker-scaffold02887-snap-gene-0.24, maker-scaffold02893-snap-gene-0.48, maker-scaffold02896-snap-gene-0.30, maker-scaffold02899-augustus-gene-0.14, maker-scaffold02908-snap-gene-0.27, maker-scaffold02914-snap-gene-0.19, maker-scaffold02934-augustus-gene-0.36, maker-scaffold02935-augustus-gene-0.21, maker-scaffold02937-snap-gene-0.24,
maker-scaffold02939-augustus-gene-0.16, maker-scaffold02939-snap-gene-0.22, maker-scaffold02971-augustus-gene-0.16, maker-scaffold02978-augustus-gene-0.25, maker-scaffold02981-snap-gene-0.26, maker-scaffold03003-augustus-gene-0.20, maker-scaffold03004-augustus-gene-0.14, maker-scaffold03038-augustus-gene-0.18, maker-scaffold03066-augustus-gene-0.19, maker-scaffold03087-augustus-gene-0.16, maker-scaffold03091-augustus-gene-0.19, maker-scaffold03096-snap-gene-0.17, maker-scaffold03100-snap-gene-0.21, maker-scaffold03113-augustus-gene-0.13, maker-scaffold03165-snap-gene-0.21, maker-scaffold03171-snap-gene-0.24, maker-scaffold03191-augustus-gene-0.19, maker-scaffold03231-augustus-gene-0.22, maker-scaffold03240-snap-gene-0.23, maker-scaffold03259-augustus-gene-0.38, maker-scaffold03269-augustus-gene-0.15, maker-scaffold03277-augustus-gene-0.21, maker-scaffold03284-augustus-gene-0.19, maker-scaffold03289-augustus-gene-0.33, maker-scaffold03298-augustus-gene-0.21,
maker-scaffold03308-snap-gene-0.26, maker-scaffold03309-snap-gene-0.30, maker-scaffold03316-augustus-gene-0.19, maker-scaffold03327-snap-gene-0.28, maker-scaffold03331-augustus-gene-0.17, maker-scaffold03350-snap-gene-0.23, maker-scaffold03365-snap-gene-0.25, maker-scaffold03370-snap-gene-0.28, maker-scaffold03374-snap-gene-0.22, maker-scaffold03442-snap-gene-0.19, maker-scaffold03443-augustus-gene-0.17, maker-scaffold03445-augustus-gene-0.20, maker-scaffold03490-snap-gene-0.25, maker-scaffold03491-augustus-gene-0.25, maker-scaffold03500-augustus-gene-0.23, maker-scaffold03509-augustus-gene-0.23, maker-scaffold03535-snap-gene-0.27, maker-scaffold03551-augustus-gene-0.11, maker-scaffold03555-snap-gene-0.17, maker-scaffold03577-snap-gene-0.25, maker-scaffold03603-snap-gene-0.25, maker-scaffold03619-snap-gene-0.25, maker-scaffold03620-augustus-gene-0.11, maker-scaffold03648-augustus-gene-0.15, maker-scaffold03666-augustus-gene-0.15,
maker-scaffold03673-snap-gene-0.36, maker-scaffold03683-augustus-gene-0.24, maker-scaffold03724-augustus-gene-0.22, maker-scaffold03787-augustus-gene-0.23, maker-scaffold03809-augustus-gene-0.15, maker-scaffold03830-augustus-gene-0.17, maker-scaffold03853-snap-gene-0.27, maker-scaffold03861-snap-gene-0.19, maker-scaffold03868-snap-gene-0.15, maker-scaffold03892-snap-gene-0.29, maker-scaffold03901-augustus-gene-0.20, maker-scaffold03991-augustus-gene-0.19, maker-scaffold03991-snap-gene-0.22, maker-scaffold04044-snap-gene-0.23, maker-scaffold04049-snap-gene-0.25, maker-scaffold04063-snap-gene-0.28, maker-scaffold04079-snap-gene-0.21, maker-scaffold04090-augustus-gene-0.12, maker-scaffold04094-augustus-gene-0.12, maker-scaffold04113-augustus-gene-0.9, maker-scaffold04135-augustus-gene-0.9, maker-scaffold04153-snap-gene-0.15, maker-scaffold04176-snap-gene-0.23, maker-scaffold04205-snap-gene-0.15, maker-scaffold04215-snap-gene-0.18,
maker-scaffold04216-augustus-gene-0.18, maker-scaffold04222-augustus-gene-0.12, maker-scaffold04226-snap-gene-0.28, maker-scaffold04232-snap-gene-0.24, maker-scaffold04236-snap-gene-0.18, maker-scaffold04237-snap-gene-0.16, maker-scaffold04241-snap-gene-0.21, maker-scaffold04250-snap-gene-0.27, maker-scaffold04276-snap-gene-0.23, maker-scaffold04297-augustus-gene-0.15, maker-scaffold04302-snap-gene-0.18, maker-scaffold04325-augustus-gene-0.6, maker-scaffold04333-augustus-gene-0.14, maker-scaffold04373-snap-gene-0.15, maker-scaffold04429-augustus-gene-0.12, maker-scaffold04448-augustus-gene-0.11, maker-scaffold04465-augustus-gene-0.26, maker-scaffold04471-augustus-gene-0.9, maker-scaffold04482-augustus-gene-0.14, maker-scaffold04483-snap-gene-0.14, maker-scaffold04488-augustus-gene-0.23, maker-scaffold04500-snap-gene-0.20, maker-scaffold04501-snap-gene-0.21, maker-scaffold04511-augustus-gene-0.18, maker-scaffold04531-augustus-gene-0.23,
maker-scaffold04555-augustus-gene-0.11, maker-scaffold04558-augustus-gene-0.8, maker-scaffold04558-augustus-gene-0.9, maker-scaffold04566-augustus-gene-0.10, maker-scaffold04587-snap-gene-0.10, maker-scaffold04594-augustus-gene-0.23, maker-scaffold04604-augustus-gene-0.21, maker-scaffold04624-augustus-gene-0.18, maker-scaffold04663-augustus-gene-0.13, maker-scaffold04694-snap-gene-0.21, maker-scaffold04702-snap-gene-0.13, maker-scaffold04734-snap-gene-0.9, maker-scaffold04758-snap-gene-0.15, maker-scaffold04774-augustus-gene-0.9, maker-scaffold04782-augustus-gene-0.18, maker-scaffold04816-augustus-gene-0.20, maker-scaffold04828-snap-gene-0.23, maker-scaffold04884-snap-gene-0.23, maker-scaffold04889-augustus-gene-0.25, maker-scaffold04943-snap-gene-0.22, maker-scaffold04977-augustus-gene-0.13, maker-scaffold04987-augustus-gene-0.14, maker-scaffold05014-augustus-gene-0.16, maker-scaffold05055-snap-gene-0.12, maker-scaffold05076-augustus-gene-0.11,
maker-scaffold05100-augustus-gene-0.16, maker-scaffold05126-augustus-gene-0.11, maker-scaffold05140-augustus-gene-0.10, maker-scaffold05179-augustus-gene-0.18, maker-scaffold05187-snap-gene-0.24, maker-scaffold05193-snap-gene-0.25, maker-scaffold05209-augustus-gene-0.13, maker-scaffold05291-augustus-gene-0.16, maker-scaffold05311-augustus-gene-0.9, maker-scaffold05314-augustus-gene-0.17, maker-scaffold05342-augustus-gene-0.13, maker-scaffold05396-augustus-gene-0.19, maker-scaffold05404-snap-gene-0.27, maker-scaffold05424-augustus-gene-0.11, maker-scaffold05485-snap-gene-0.21, maker-scaffold05500-snap-gene-0.16, maker-scaffold05581-augustus-gene-0.10, maker-scaffold05595-snap-gene-0.13, maker-scaffold05615-snap-gene-0.14, maker-scaffold05683-snap-gene-0.15, maker-scaffold05716-augustus-gene-0.12, maker-scaffold05789-snap-gene-0.17, maker-scaffold05798-snap-gene-0.10, maker-scaffold05802-augustus-gene-0.12, maker-scaffold05805-snap-gene-0.15,
maker-scaffold05835-augustus-gene-0.14, maker-scaffold05842-snap-gene-0.14, maker-scaffold05853-augustus-gene-0.10, maker-scaffold05862-augustus-gene-0.9, maker-scaffold05937-augustus-gene-0.7, maker-scaffold05944-augustus-gene-0.24, maker-scaffold05965-augustus-gene-0.12, maker-scaffold05982-snap-gene-0.22, maker-scaffold06022-snap-gene-0.8, maker-scaffold06036-augustus-gene-0.10, maker-scaffold06102-snap-gene-0.14, maker-scaffold06115-augustus-gene-0.12, maker-scaffold06138-snap-gene-0.14, maker-scaffold06178-augustus-gene-0.12, maker-scaffold06241-snap-gene-0.12, maker-scaffold06262-snap-gene-0.16, maker-scaffold06271-augustus-gene-0.5, maker-scaffold06318-snap-gene-0.15, maker-scaffold06382-augustus-gene-0.13, maker-scaffold06390-augustus-gene-0.22, maker-scaffold06395-snap-gene-0.12, maker-scaffold06396-snap-gene-0.16, maker-scaffold06412-snap-gene-0.19, maker-scaffold06415-augustus-gene-0.17, maker-scaffold06427-snap-gene-0.21,
maker-scaffold06451-augustus-gene-0.21, maker-scaffold06474-augustus-gene-0.10, maker-scaffold06512-snap-gene-0.14, maker-scaffold06532-augustus-gene-0.19, maker-scaffold06545-snap-gene-0.12, maker-scaffold06565-snap-gene-0.15, maker-scaffold06577-augustus-gene-0.7, maker-scaffold06594-augustus-gene-0.17, maker-scaffold06665-augustus-gene-0.12, maker-scaffold06799-augustus-gene-0.22, maker-scaffold06835-augustus-gene-0.15, maker-scaffold06900-snap-gene-0.16, maker-scaffold06906-snap-gene-0.20, maker-scaffold06953-snap-gene-0.18, maker-scaffold06972-augustus-gene-0.4, maker-scaffold07006-snap-gene-0.15, maker-scaffold07057-snap-gene-0.12, maker-scaffold07068-augustus-gene-0.13, maker-scaffold07083-snap-gene-0.7, maker-scaffold07122-augustus-gene-0.12, maker-scaffold07161-snap-gene-0.15, maker-scaffold07192-snap-gene-0.15, maker-scaffold07214-augustus-gene-0.11, maker-scaffold07252-snap-gene-0.17, maker-scaffold07282-augustus-gene-0.6,
maker-scaffold07285-augustus-gene-0.10, maker-scaffold07339-augustus-gene-0.7, maker-scaffold07420-augustus-gene-0.8, maker-scaffold07430-augustus-gene-0.10, maker-scaffold07442-augustus-gene-0.15, maker-scaffold07443-augustus-gene-0.7, maker-scaffold07478-augustus-gene-0.12, maker-scaffold07495-snap-gene-0.14, maker-scaffold07533-snap-gene-0.10, maker-scaffold07559-snap-gene-0.17, maker-scaffold07572-augustus-gene-0.13, maker-scaffold07609-snap-gene-0.9, maker-scaffold07612-augustus-gene-0.6, maker-scaffold07621-snap-gene-0.8, maker-scaffold07766-augustus-gene-0.10, maker-scaffold07830-snap-gene-0.15, maker-scaffold07833-snap-gene-0.15, maker-scaffold07860-augustus-gene-0.8, maker-scaffold07887-augustus-gene-0.12, maker-scaffold07939-snap-gene-0.15, maker-scaffold07970-augustus-gene-0.6, maker-scaffold08026-snap-gene-0.14, maker-scaffold08031-augustus-gene-0.5, maker-scaffold08111-snap-gene-0.10, maker-scaffold08149-augustus-gene-0.6,
maker-scaffold08239-snap-gene-0.14, maker-scaffold08254-augustus-gene-0.9, maker-scaffold08279-snap-gene-0.14, maker-scaffold08320-augustus-gene-0.13, maker-scaffold08332-augustus-gene-0.9, maker-scaffold08382-augustus-gene-0.4, maker-scaffold08419-snap-gene-0.9, maker-scaffold08460-augustus-gene-0.4, maker-scaffold08471-augustus-gene-0.5, maker-scaffold08540-augustus-gene-0.4, maker-scaffold08547-augustus-gene-0.10, maker-scaffold08594-snap-gene-0.10, maker-scaffold08641-augustus-gene-0.6, maker-scaffold08676-snap-gene-0.16, maker-scaffold08690-augustus-gene-0.6, maker-scaffold08742-snap-gene-0.17, maker-scaffold08760-augustus-gene-0.9, maker-scaffold08816-augustus-gene-0.11, maker-scaffold08819-snap-gene-0.12, maker-scaffold08950-augustus-gene-0.4, maker-scaffold08958-augustus-gene-0.7, maker-scaffold08990-snap-gene-0.9, maker-scaffold09059-snap-gene-0.18, maker-scaffold09082-augustus-gene-0.12, maker-scaffold09089-snap-gene-0.7,
maker-scaffold09100-augustus-gene-0.9, maker-scaffold09142-snap-gene-0.8, maker-scaffold09156-augustus-gene-0.6, maker-scaffold09161-snap-gene-0.9, maker-scaffold09175-augustus-gene-0.7, maker-scaffold09231-augustus-gene-0.11, maker-scaffold09231-snap-gene-0.16, maker-scaffold09272-snap-gene-0.14, maker-scaffold09312-augustus-gene-0.11, maker-scaffold09316-augustus-gene-0.7, maker-scaffold09371-snap-gene-0.14, maker-scaffold09423-augustus-gene-0.8, maker-scaffold09424-augustus-gene-0.12, maker-scaffold09463-augustus-gene-0.8, maker-scaffold09544-augustus-gene-0.10, maker-scaffold09565-augustus-gene-0.6, maker-scaffold09606-snap-gene-0.16, maker-scaffold09622-snap-gene-0.9, maker-scaffold09667-augustus-gene-0.8, maker-scaffold09675-snap-gene-0.11, maker-scaffold09786-augustus-gene-0.7, maker-scaffold09828-snap-gene-0.5, maker-scaffold09837-augustus-gene-0.15, maker-scaffold09856-augustus-gene-0.7, maker-scaffold09917-snap-gene-0.12,
maker-scaffold09924-augustus-gene-0.7, maker-scaffold09959-augustus-gene-0.6, maker-scaffold10026-augustus-gene-0.9, maker-scaffold10059-snap-gene-0.10, maker-scaffold10073-snap-gene-0.11, maker-scaffold10074-augustus-gene-0.7, maker-scaffold10102-snap-gene-0.9, maker-scaffold10215-augustus-gene-0.6, maker-scaffold10296-augustus-gene-0.6, maker-scaffold10404-augustus-gene-0.3, maker-scaffold10436-snap-gene-0.8, maker-scaffold10482-snap-gene-0.4, maker-scaffold10497-augustus-gene-0.7, maker-scaffold10516-snap-gene-0.13, maker-scaffold10579-augustus-gene-0.4, maker-scaffold10619-snap-gene-0.11, maker-scaffold10629-augustus-gene-0.8, maker-scaffold10645-snap-gene-0.11, maker-scaffold10680-snap-gene-0.8, maker-scaffold10753-augustus-gene-0.8, maker-scaffold10876-augustus-gene-0.7, maker-scaffold10923-snap-gene-0.8, maker-scaffold11006-snap-gene-0.9, maker-scaffold11026-snap-gene-0.12, maker-scaffold11057-snap-gene-0.9,
maker-scaffold11086-augustus-gene-0.10, maker-scaffold11088-snap-gene-0.7, maker-scaffold11104-snap-gene-0.5, maker-scaffold11217-augustus-gene-0.8, maker-scaffold11237-snap-gene-0.9, maker-scaffold11243-augustus-gene-0.4, maker-scaffold11247-augustus-gene-0.5, maker-scaffold11263-augustus-gene-0.3, maker-scaffold11273-snap-gene-0.7, maker-scaffold11403-augustus-gene-0.8, maker-scaffold11425-snap-gene-0.6, maker-scaffold11450-snap-gene-0.6, maker-scaffold11605-snap-gene-0.13, maker-scaffold11693-snap-gene-0.9, maker-scaffold11695-augustus-gene-0.4, maker-scaffold11722-augustus-gene-0.7, maker-scaffold11753-augustus-gene-0.9, maker-scaffold11897-augustus-gene-0.7, maker-scaffold11905-snap-gene-0.7, maker-scaffold11909-snap-gene-0.9, maker-scaffold11927-augustus-gene-0.5, maker-scaffold12058-snap-gene-0.9, maker-scaffold12150-snap-gene-0.9, maker-scaffold12257-augustus-gene-0.4, maker-scaffold12295-snap-gene-0.9,
maker-scaffold12392-snap-gene-0.7, maker-scaffold12486-augustus-gene-0.3, maker-scaffold12494-snap-gene-0.10, maker-scaffold12508-snap-gene-0.8, maker-scaffold12552-snap-gene-0.4, maker-scaffold12592-snap-gene-0.9, maker-scaffold12804-snap-gene-0.9, maker-scaffold12857-snap-gene-0.2, maker-scaffold12905-snap-gene-0.10, maker-scaffold13006-augustus-gene-0.3, maker-scaffold13237-augustus-gene-0.4, maker-scaffold13421-snap-gene-0.5, maker-scaffold13449-augustus-gene-0.2, maker-scaffold13471-snap-gene-0.9, maker-scaffold13480-augustus-gene-0.8, maker-scaffold13522-snap-gene-0.4, maker-scaffold13653-snap-gene-0.7, maker-scaffold13666-augustus-gene-0.10, maker-scaffold13835-augustus-gene-0.3, maker-scaffold13887-snap-gene-0.3, maker-scaffold13946-augustus-gene-0.8, maker-scaffold14010-snap-gene-0.3, maker-scaffold14016-augustus-gene-0.6, maker-scaffold14156-snap-gene-0.5, maker-scaffold14167-augustus-gene-0.4,
maker-scaffold14171-snap-gene-0.7, maker-scaffold14221-snap-gene-0.8, maker-scaffold14452-augustus-gene-0.3, maker-scaffold14619-snap-gene-0.8, maker-scaffold14710-snap-gene-0.9, maker-scaffold14792-augustus-gene-0.6, maker-scaffold14923-snap-gene-0.10, maker-scaffold14938-snap-gene-0.7, maker-scaffold14953-snap-gene-0.3, maker-scaffold15096-snap-gene-0.10, maker-scaffold15196-augustus-gene-0.9, maker-scaffold15429-snap-gene-0.5, maker-scaffold15461-snap-gene-0.4, maker-scaffold15693-augustus-gene-0.4, maker-scaffold15695-snap-gene-0.7, maker-scaffold15955-augustus-gene-0.4, maker-scaffold15976-augustus-gene-0.4, maker-scaffold15989-augustus-gene-0.9, maker-scaffold16171-snap-gene-0.4, maker-scaffold16187-augustus-gene-0.2, maker-scaffold16270-augustus-gene-0.4, maker-scaffold16284-augustus-gene-0.3, maker-scaffold16535-snap-gene-0.6, maker-scaffold16586-augustus-gene-0.5, maker-scaffold16930-snap-gene-0.3,
maker-scaffold16959-snap-gene-0.2, maker-scaffold16973-snap-gene-0.9, maker-scaffold17191-augustus-gene-0.2, maker-scaffold17397-snap-gene-0.7, maker-scaffold17681-augustus-gene-0.2, maker-scaffold17763-snap-gene-0.3, maker-scaffold17853-snap-gene-0.4, maker-scaffold17909-snap-gene-0.5, maker-scaffold18051-snap-gene-0.4, maker-scaffold18054-snap-gene-0.3, maker-scaffold18129-snap-gene-0.4, maker-scaffold18312-snap-gene-0.6, maker-scaffold18318-snap-gene-0.5, maker-scaffold18353-snap-gene-0.8, maker-scaffold18376-snap-gene-0.4, maker-scaffold18383-snap-gene-0.4, maker-scaffold18425-snap-gene-0.4, maker-scaffold18568-augustus-gene-0.3, maker-scaffold18623-snap-gene-0.3, maker-scaffold18698-snap-gene-0.4, maker-scaffold18710-snap-gene-0.8, maker-scaffold19255-augustus-gene-0.3, maker-scaffold19385-snap-gene-0.5, maker-scaffold19597-snap-gene-0.4, maker-scaffold19688-augustus-gene-0.3,
maker-scaffold19766-augustus-gene-0.3, maker-scaffold19943-snap-gene-0.5, maker-scaffold19998-augustus-gene-0.3, maker-scaffold20019-snap-gene-0.1, maker-scaffold20167-augustus-gene-0.4, maker-scaffold20314-augustus-gene-0.4, maker-scaffold20328-augustus-gene-0.6, maker-scaffold20515-snap-gene-0.4, maker-scaffold20902-snap-gene-0.6, maker-scaffold21285-augustus-gene-0.6, maker-scaffold21292-augustus-gene-0.3, maker-scaffold21347-snap-gene-0.4, maker-scaffold21473-snap-gene-0.4, maker-scaffold21923-augustus-gene-0.2, maker-scaffold21929-augustus-gene-0.2, maker-scaffold22263-augustus-gene-0.2, maker-scaffold22322-augustus-gene-0.3, maker-scaffold22544-augustus-gene-0.2, maker-scaffold22709-augustus-gene-0.1, maker-scaffold22754-augustus-gene-0.2, maker-scaffold22996-augustus-gene-0.4, maker-scaffold23573-augustus-gene-0.4, maker-scaffold23871-snap-gene-0.2, maker-scaffold24106-augustus-gene-0.3, maker-scaffold24669-snap-gene-0.5,
maker-scaffold25241-augustus-gene-0.3, maker-scaffold25407-snap-gene-0.3, maker-scaffold25444-snap-gene-0.3, maker-scaffold25692-snap-gene-0.7, maker-scaffold25948-snap-gene-0.4, maker-scaffold26136-augustus-gene-0.4, maker-scaffold26796-snap-gene-0.7, maker-scaffold27345-augustus-gene-0.4, maker-scaffold28256-augustus-gene-0.2, maker-scaffold28973-augustus-gene-0.2, maker-scaffold30073-snap-gene-0.2, maker-scaffold30524-augustus-gene-0.2, maker-scaffold30869-snap-gene-0.5, maker-scaffold30966-snap-gene-0.3, maker-scaffold31235-augustus-gene-0.2, maker-scaffold31574-snap-gene-0.3, maker-scaffold32899-augustus-gene-0.0, maker-scaffold33914-snap-gene-0.3, maker-scaffold34141-snap-gene-0.3, maker-scaffold34382-augustus-gene-0.2, maker-scaffold37981-augustus-gene-0.1, maker-scaffold39464-augustus-gene-0.2, maker-scaffold39748-augustus-gene-0.2, snap_masked-scaffold00047-abinit-gene-0.19, snap_masked-scaffold00054-abinit-gene-1.20,
snap_masked-scaffold00092-abinit-gene-0.28, snap_masked-scaffold00124-abinit-gene-0.20, snap_masked-scaffold00156-abinit-gene-1.39, snap_masked-scaffold00157-abinit-gene-0.30, snap_masked-scaffold00169-abinit-gene-0.31, snap_masked-scaffold00198-abinit-gene-0.26, snap_masked-scaffold00208-abinit-gene-0.26, snap_masked-scaffold00284-abinit-gene-0.28, snap_masked-scaffold00298-abinit-gene-0.30, snap_masked-scaffold00305-abinit-gene-1.12, snap_masked-scaffold00323-abinit-gene-0.37, snap_masked-scaffold00389-abinit-gene-0.13, snap_masked-scaffold00451-abinit-gene-0.19, snap_masked-scaffold00558-abinit-gene-0.16, snap_masked-scaffold00616-abinit-gene-0.38, snap_masked-scaffold00632-abinit-gene-0.45, snap_masked-scaffold00671-abinit-gene-0.31, snap_masked-scaffold00787-abinit-gene-0.17, snap_masked-scaffold00927-abinit-gene-0.43, snap_masked-scaffold00980-abinit-gene-0.22, snap_masked-scaffold01010-abinit-gene-0.27, snap_masked-scaffold01142-abinit-gene-0.14, snap_masked-scaffold01142-abinit-gene-0.22, snap_masked-scaffold01196-abinit-gene-0.28, snap_masked-scaffold01204-abinit-gene-0.27,
snap_masked-scaffold01215-abinit-gene-0.30, snap_masked-scaffold01281-abinit-gene-0.26, snap_masked-scaffold01354-abinit-gene-0.37, snap_masked-scaffold01531-abinit-gene-0.14, snap_masked-scaffold01542-abinit-gene-0.24, snap_masked-scaffold01586-abinit-gene-0.26, snap_masked-scaffold01609-abinit-gene-0.19, snap_masked-scaffold01781-abinit-gene-0.8, snap_masked-scaffold01784-abinit-gene-0.9, snap_masked-scaffold01795-abinit-gene-0.27, snap_masked-scaffold01802-abinit-gene-0.18, snap_masked-scaffold01858-abinit-gene-0.27, snap_masked-scaffold01951-abinit-gene-0.23, snap_masked-scaffold02010-abinit-gene-0.12, snap_masked-scaffold02060-abinit-gene-0.13, snap_masked-scaffold02135-abinit-gene-0.18, snap_masked-scaffold02226-abinit-gene-0.22, snap_masked-scaffold02239-abinit-gene-0.14, snap_masked-scaffold02298-abinit-gene-0.11, snap_masked-scaffold02358-abinit-gene-0.11, snap_masked-scaffold02380-abinit-gene-0.20, snap_masked-scaffold02386-abinit-gene-0.10, snap_masked-scaffold02453-abinit-gene-0.12, snap_masked-scaffold02568-abinit-gene-0.23, snap_masked-scaffold02843-abinit-gene-0.22,
snap_masked-scaffold03148-abinit-gene-0.15, snap_masked-scaffold03377-abinit-gene-0.16, snap_masked-scaffold03390-abinit-gene-0.23, snap_masked-scaffold03417-abinit-gene-0.24, snap_masked-scaffold03517-abinit-gene-0.22, snap_masked-scaffold03621-abinit-gene-0.22, snap_masked-scaffold03629-abinit-gene-0.14, snap_masked-scaffold03649-abinit-gene-0.14, snap_masked-scaffold03737-abinit-gene-0.7, snap_masked-scaffold03776-abinit-gene-0.13, snap_masked-scaffold03841-abinit-gene-0.8, snap_masked-scaffold03847-abinit-gene-0.14, snap_masked-scaffold03981-abinit-gene-0.7, snap_masked-scaffold04021-abinit-gene-0.14, snap_masked-scaffold04084-abinit-gene-0.15, snap_masked-scaffold04229-abinit-gene-0.5, snap_masked-scaffold04309-abinit-gene-0.9, snap_masked-scaffold04587-abinit-gene-0.3, snap_masked-scaffold04711-abinit-gene-0.6, snap_masked-scaffold04738-abinit-gene-0.18, snap_masked-scaffold04836-abinit-gene-0.11, snap_masked-scaffold04876-abinit-gene-0.16, snap_masked-scaffold04889-abinit-gene-0.15, snap_masked-scaffold04941-abinit-gene-0.12, snap_masked-scaffold05400-abinit-gene-0.14,
snap_masked-scaffold05825-abinit-gene-0.8, snap_masked-scaffold06008-abinit-gene-0.13, snap_masked-scaffold06329-abinit-gene-0.6, snap_masked-scaffold06349-abinit-gene-0.10, snap_masked-scaffold06527-abinit-gene-0.10, snap_masked-scaffold06722-abinit-gene-0.12, snap_masked-scaffold06833-abinit-gene-0.5, snap_masked-scaffold06837-abinit-gene-0.10, snap_masked-scaffold07076-abinit-gene-0.7, snap_masked-scaffold07236-abinit-gene-0.5, snap_masked-scaffold07300-abinit-gene-0.4, snap_masked-scaffold07528-abinit-gene-0.11, snap_masked-scaffold07687-abinit-gene-0.7, snap_masked-scaffold07786-abinit-gene-0.8, snap_masked-scaffold07788-abinit-gene-0.5, snap_masked-scaffold07882-abinit-gene-0.2, snap_masked-scaffold08062-abinit-gene-0.4, snap_masked-scaffold08079-abinit-gene-0.10, snap_masked-scaffold08167-abinit-gene-0.7, snap_masked-scaffold08216-abinit-gene-0.5, snap_masked-scaffold08253-abinit-gene-0.10, snap_masked-scaffold08567-abinit-gene-0.3, snap_masked-scaffold09392-abinit-gene-0.3, snap_masked-scaffold09683-abinit-gene-0.10, snap_masked-scaffold09775-abinit-gene-0.6,
snap_masked-scaffold11371-abinit-gene-0.6, snap_masked-scaffold11803-abinit-gene-0.5, snap_masked-scaffold11852-abinit-gene-0.1, snap_masked-scaffold11992-abinit-gene-0.5, snap_masked-scaffold12439-abinit-gene-0.5, snap_masked-scaffold12852-abinit-gene-0.10, snap_masked-scaffold13190-abinit-gene-0.2, snap_masked-scaffold14306-abinit-gene-0.1, snap_masked-scaffold14891-abinit-gene-0.2, snap_masked-scaffold15167-abinit-gene-0.5, snap_masked-scaffold15484-abinit-gene-0.3, snap_masked-scaffold16477-abinit-gene-0.4, snap_masked-scaffold16590-abinit-gene-0.2, snap_masked-scaffold16751-abinit-gene-0.5, snap_masked-scaffold16812-abinit-gene-0.7, snap_masked-scaffold17185-abinit-gene-0.2, snap_masked-scaffold17428-abinit-gene-0.2, snap_masked-scaffold18444-abinit-gene-0.3, snap_masked-scaffold18561-abinit-gene-0.1, snap_masked-scaffold19433-abinit-gene-0.2, snap_masked-scaffold20305-abinit-gene-0.0, snap_masked-scaffold21379-abinit-gene-0.5, snap_masked-scaffold21601-abinit-gene-0.3, snap_masked-scaffold22008-abinit-gene-0.4, snap_masked-scaffold22954-abinit-gene-0.1,
snap_masked-scaffold23271-abinit-gene-0.1, snap_masked-scaffold23813-abinit-gene-0.1, snap_masked-scaffold25153-abinit-gene-0.0, snap_masked-scaffold29800-abinit-gene-0.1, snap_masked-scaffold32436-abinit-gene-0.0, snap_masked-scaffold33890-abinit-gene-0.2, snap_masked-scaffold34113-abinit-gene-0.1, snap_masked-scaffold35213-abinit-gene-0.1, snap_masked-scaffold35491-abinit-gene-0.1, snap_masked-scaffold36230-abinit-gene-0.0, snap_masked-scaffold36789-abinit-gene-0.1, snap_masked-scaffold40975-abinit-gene-0.1
